Organism: Geodermatophilus tzadiensis. Proteins placed by automatic annotation (unreviewed entries).

Sub-pathway: menaquinol from 1,4-dihydroxy-2-naphthoate
Step 1 of 2: 1,4-dihydroxy-2-naphthoate polyprenyltransferase (EC 2.5.1.74). Genes: menA (LY71_101480, A0A2T0U2G8)
  an all-trans-polyprenyl diphosphate + 1,4-dihydroxy-2-naphthoate + H(+) = a 2-demethylmenaquinol + CO2 + diphosphate [RHEA:26478]
Step 2 of 2: demethylmenaquinone methyltransferase (EC 2.1.1.163). Genes: menG (LY71_101472, A0A2T0U2E2)
  a 2-demethylmenaquinol + S-adenosyl-L-methionine = a menaquinol + S-adenosyl-L-homocysteine + H(+) [RHEA:42640]

Not placed at a step:
Member: o-succinylbenzoate synthase (EC 4.2.1.113). Genes: menC (LY71_101478, A0A2T0U2F8)
  (1R,6R)-6-hydroxy-2-succinyl-cyclohexa-2,4-diene-1-carboxylate = 2-succinylbenzoate + H2O [RHEA:10196]
Member: 2-succinyl-5-enolpyruvyl-6-hydroxy-3-cyclohexene-1-carboxylic-acid synthase (EC 2.2.1.9). Genes: menD (LY71_101477, A0A2T0U2F1)
  isochorismate + 2-oxoglutarate + H(+) = 5-enolpyruvoyl-6-hydroxy-2-succinyl-cyclohex-3-ene-1-carboxylate + CO2 [RHEA:25593]
Member: 1,4-dihydroxy-2-naphthoyl-CoA synthase (EC 4.1.3.36). Genes: menB (LY71_12538, A0A2T0ST88), menB (LY71_104217, A0A2T0TX27)
  2-succinylbenzoyl-CoA + H(+) = 1,4-dihydroxy-2-naphthoyl-CoA + H2O [RHEA:26562]

Pathway: menaquinone biosynthesis (quinol/quinone metabolism) in Geodermatophilus tzadiensis.
